Hittner Hirsch Kreh Syndrome
Mus musculus, Rat Genome Database disease ontology annotations

Identifier: DOID:9004226
Parent terms: is a sensorineural hearing loss; is a intellectual disability; is a microphthalmia; is a coloboma; is a congenital heart disease; is a syndrome; is a Multiple Abnormalities
Evidence codes: ISO sequence orthology

Genes annotated directly (3):
- Chd7 (chromodomain helicase DNA binding protein 7): ISO from ClinVar PMID:16155193
- Puf60 (poly-U binding splicing factor 60): ISO from ClinVar PMID:25741868
- Sema3e (sema domain, immunoglobulin domain (Ig), short basic domain, secreted, (semaphorin) 3E): ISO from ClinVar PMID:15235037
